Lipoprotein biosynthesis (N-acyl transfer) in Kangiella spongicola

Class: Protein modification. Proteins placed by automatic annotation (unreviewed entries).

Member: apolipoprotein N-acyltransferase (EC 2.3.1.269). Genes: lnt (DL796_05260, A0A318DA51)
  N-terminal S-1,2-diacyl-sn-glyceryl-L-cysteinyl-[lipoprotein] + a glycerophospholipid = N-acyl-S-1,2-diacyl-sn-glyceryl-L-cysteinyl-[lipoprotein] + a 2-acyl-sn-glycero-3-phospholipid + H(+) [RHEA:48228]
